# Vesicle trafficking > ER export trafficking > Coat protein II (COPII) coatomer machinery > coat protein complex > scaffolding component Sec31

Organism: Zostera marina
Source: MapMan bin assignment (PLAZA 5.0)

Genes assigned to this bin (1):
- Zosma01g36490

Identifier: 22.1.1.1.2
Parent bin: Vesicle trafficking > ER export trafficking > Coat protein II (COPII) coatomer machinery > coat protein complex
